Phospholipid biosynthesis in Candidatus Mycosynbacter amalyticus

Genome GCF_025273655.1 (Other_Bacteria); 4 of 8 orthologous groups present.

- PlsC, 1-acyl-sn-glycerol-3-phosphate acyltransferase (COG0204; EC 2.3.1.51): GII36_RS02200 (WP_260764124.1, 283 aa)
- CdsA, CDP-diglyceride synthetase (COG0575; EC 2.7.7.41): GII36_RS02830 (WP_260764314.1, 254 aa)
- Cls, Phosphatidylserine/phosphatidylglycerophosphate/cardiolipin synthase (COG1502; EC 2.7.8.8): GII36_RS04060 (WP_260762732.1, 149 aa)
- PgpB, Membrane-associated phospholipid phosphatase (COG0671; EC 3.1.3.27): GII36_RS00870 (WP_260763727.1, 236 aa), GII36_RS03245 (WP_260762408.1, 171 aa), GII36_RS05205 (WP_260763175.1, 223 aa)
Not found in this genome: PlsB (COG2937), Psd (COG0688), PgsA (COG0558), PgpA (COG1267)
